RNA processing > pre-mRNA splicing > spliceosome-associated non-snRNP MOS4-associated complex (MAC) > associated components > component Prp17
Spirodela polyrhiza, MapMan bin assignment (PLAZA 5.0)

Identifier: 16.2.5.2.11
Parent bin: RNA processing > pre-mRNA splicing > spliceosome-associated non-snRNP MOS4-associated complex (MAC) > associated components

Genes assigned to this bin (1):
- Spipo16G0023600
